Organism: Microbacterium aerolatum. Proteins placed by automatic annotation (unreviewed entries).

Sub-pathway: chorismate from D-erythrose 4-phosphate and phosphoenolpyruvate
Step 1 of 7: 3-deoxy-7-phosphoheptulonate synthase (EC 2.5.1.54). Genes: MAE01_16060 (A0A511AE35), MAE01_20780 (A0A511AFW3)
  D-erythrose 4-phosphate + phosphoenolpyruvate + H2O = 7-phospho-2-dehydro-3-deoxy-D-arabino-heptonate + phosphate [RHEA:14717]
Step 2 of 7: 3-dehydroquinate synthase (EC 4.2.3.4). Genes: aroB (MAE01_12200, A0A511ACZ3)
  7-phospho-2-dehydro-3-deoxy-D-arabino-heptonate = 3-dehydroquinate + phosphate [RHEA:21968]
Step 3 of 7: 3-dehydroquinate dehydratase (EC 4.2.1.10). Genes: aroQ (MAE01_12190, A0A511AF79)
  3-dehydroquinate = 3-dehydroshikimate + H2O [RHEA:21096]
Step 4 of 7: shikimate dehydrogenase (NADP(+)) (EC 1.1.1.25). Genes: aroE (MAE01_25680, A0A511AHD8)
  shikimate + NADP(+) = 3-dehydroshikimate + NADPH + H(+) [RHEA:17737]
Step 5 of 7: shikimate kinase (EC 2.7.1.71). Genes: aroK (MAE01_12210, A0A511ACZ9)
  shikimate + ATP = 3-phosphoshikimate + ADP + H(+) [RHEA:13121]
Step 6 of 7: 3-phosphoshikimate 1-carboxyvinyltransferase (EC 2.5.1.19). Genes: aroA1 (MAE01_01800, A0A511A9Y7)
  3-phosphoshikimate + phosphoenolpyruvate = 5-O-(1-carboxyvinyl)-3-phosphoshikimate + phosphate [RHEA:21256]
Step 7 of 7: chorismate synthase (EC 4.2.3.5). Genes: aroC (MAE01_12220, A0A511ADF5)
  5-O-(1-carboxyvinyl)-3-phosphoshikimate = chorismate + phosphate [RHEA:21020]

Pathway: chorismate biosynthesis (metabolic intermediate biosynthesis) in Microbacterium aerolatum.
